Organism: Polynucleobacter asymbioticus QLW-P1DMWA-1, genome GCF_000016345.1 (Betaproteobacteria); 4 of 4 orthologous groups of one pathway present.

- SerA, Phosphoglycerate dehydrogenase (COG0111; EC 1.1.1.95): PNUC_RS02515 (WP_011902326.1, 325 aa)
  (2R)-3-phosphoglycerate + NAD(+) = 3-phosphooxypyruvate + NADH + H(+)
- SerC, Phosphoserine aminotransferase (COG1932; EC 2.6.1.52): PNUC_RS02580 (WP_011902339.1, 365 aa)
  (1) O-phospho-L-serine + 2-oxoglutarate = 3-phosphooxypyruvate + L-glutamate. (2) 4-(phosphooxy)-L-threonine + 2-oxoglutarate = (R)-3-hydroxy-2-oxo-4-phosphooxybutanoate + L-glutamate
- SerB, Phosphoserine phosphatase (COG0560; EC 3.1.3.3): PNUC_RS04830 (WP_011902769.1, 296 aa), PNUC_RS09165 (WP_011903600.1, 226 aa)
  (1) O-phospho-L-serine + H2O = L-serine + phosphate. (2) O-phospho-D-serine + H2O = D-serine + phosphate
- GlyA, Glycine/serine hydroxymethyltransferase (COG0112; EC 2.1.2.1): PNUC_RS01470 (WP_011902125.1, 414 aa)
  (6R)-5,10-methylene-5,6,7,8-tetrahydrofolate + glycine + H2O = (6S)-5,6,7,8-tetrahydrofolate + L-serine

Pathway or system: Serine biosynthesis.
